Tricarboxylic acid cycle in Hymenobacter lutimineralis

Class: Carbohydrate metabolism. Proteins placed by automatic annotation (unreviewed entries).

Sub-pathway: (S)-malate from fumarate
Step 1 of 1: fumarate hydratase (EC 4.2.1.2). Genes: fumC (FY528_06930, A0A5D6V8A2)
  (S)-malate = fumarate + H2O [RHEA:12460]

Sub-pathway: oxaloacetate from (S)-malate (quinone route)
Step 1 of 1: malate dehydrogenase (quinone) (EC 1.1.5.4). Genes: mqo (FY528_00265, A0A5D6VE26)
  (S)-malate + a quinone = a quinol + oxaloacetate [RHEA:46012]

Sub-pathway: isocitrate from oxaloacetate
Step 1 of 2: citrate synthase (unknown stereospecificity) (EC 2.3.3.16); citrate (Si)-synthase (EC 2.3.3.1). Genes: FY528_18345 (A0A5D6UV60)
  oxaloacetate + acetyl-CoA + H2O = citrate + CoA + H(+) [RHEA:16845]
Step 2 of 2: aconitate hydratase (EC 4.2.1.3). Genes: FY528_08275 (A0A5D6V5B2)
  citrate = D-threo-isocitrate [RHEA:10336]

Sub-pathway: succinate from succinyl-CoA (ligase route)
Step 1 of 1: succinate--CoA ligase (ADP-forming) (EC 6.2.1.5); succinate--CoA ligase (GDP-forming) (EC 6.2.1.4). Genes: sucD (FY528_16550, A0A5D6UWZ8), sucC (FY528_07930, A0A5D6V733)
  succinate + ATP + CoA = succinyl-CoA + ADP + phosphate [RHEA:17661]
  GTP + succinate + CoA = succinyl-CoA + GDP + phosphate [RHEA:22120]
